Cobalamine/B12 biosynthesis in Caminibacter mediatlanticus TB-2

Genome GCF_005843985.1 (Campylobacterota); 1 of 24 orthologous groups present.

- CysG, Uroporphyrinogen-III C-methyltransferase (COG0007; EC 2.1.1.107): FE773_RS05430 (WP_138323376.1, 378 aa)
Not found in this genome: CobF (COG2243), CobJ (COG1010), CobM (COG2875), CobK (COG2099), CobL (COG2241), CobL (COG2242), CobH (COG2082), CobB (COG1797), CobN (COG1429), CobT2 (COG4547), BtuR (COG2109), PduO (COG2096), CobQ (COG1492), CbiB (COG1270), CobY (COG2266), CobU (COG2087), CobS (COG0368), CbiK (COG4822), SirB (COG2138), CbiG (COG2073), CbiD (COG1903), CobT (COG2038), CbiZ (COG1865)
